Organism: Cardamine hirsuta
Source: MapMan bin assignment (PLAZA 5.0)

Regulatory phosphorylation (4):
CARHR061670, CARHR123490, CARHR212270, CARHR235530

Regulatory acetylation (1):
CARHR031420

Non-photochemical quenching (8):
CARHR008450, CARHR035950, CARHR282110, CARHR238950, CARHR055040, CARHR239410, CARHR280630, CARHR055610

Thylakoid grana stacking (7):
CARHR068050, CARHR142160, CARHR205130, CARHR103880, CARHR249130, CARHR246500, CARHR042350

Factor activities (8):
CARHR086880 CARHR113050 CARHR113060 CARHR214100 CARHR235720 CARHR242610 CARHR250830 CARHR262580

MapMan bin: Photosynthesis > photophosphorylation > photosystem II > photosynthetic acclimation
Identifier: 1.1.1.5
Parent bin: Photosynthesis > photophosphorylation > photosystem II
Child terms with annotated genes: Photosynthesis > photophosphorylation > photosystem II > photosynthetic acclimation > regulatory phosphorylation (4); Photosynthesis > photophosphorylation > photosystem II > photosynthetic acclimation > regulatory acetylation (1); Photosynthesis > photophosphorylation > photosystem II > photosynthetic acclimation > non-photochemical quenching (NPQ) (8); Photosynthesis > photophosphorylation > photosystem II > photosynthetic acclimation > thylakoid grana stacking (7); Photosynthesis > photophosphorylation > photosystem II > photosynthetic acclimation > acclimation factor activities (8)
